L-arginine biosynthesis in Candidatus Defluviicoccus seviourii

Class: Amino-acid biosynthesis. Proteins placed by automatic annotation (unreviewed entries).

Sub-pathway: N(2)-acetyl-L-ornithine from L-glutamate
Step 1 of 4: amino-acid N-acetyltransferase (EC 2.3.1.1); glutamate N-acetyltransferase (EC 2.3.1.35). Genes: argJ (DF3PA_20043, A0A564WF07)
  L-glutamate + acetyl-CoA = N-acetyl-L-glutamate + CoA + H(+) [RHEA:24292]
  N(2)-acetyl-L-ornithine + L-glutamate = N-acetyl-L-glutamate + L-ornithine [RHEA:15349]
Step 2 of 4: acetylglutamate kinase (EC 2.7.2.8). Genes: argB (DF3PA_40034, A0A564WGN2)
  N-acetyl-L-glutamate + ATP = N-acetyl-L-glutamyl 5-phosphate + ADP [RHEA:14629]
Step 3 of 4: N-acetyl-gamma-glutamyl-phosphate reductase (EC 1.2.1.38). Genes: argC (DF3PA_230043, A0A564WE08)
  N-acetyl-L-glutamate 5-semialdehyde + phosphate + NADP(+) = N-acetyl-L-glutamyl 5-phosphate + NADPH + H(+) [RHEA:21588]
Step 4 of 4: acetylornithine transaminase (EC 2.6.1.11). Genes: argD (DF3PA_220006, A0A564WEN1)
  N(2)-acetyl-L-ornithine + 2-oxoglutarate = N-acetyl-L-glutamate 5-semialdehyde + L-glutamate [RHEA:18049]

Sub-pathway: carbamoyl phosphate from bicarbonate
Step 1 of 1: carbamoyl-phosphate synthase (glutamine-hydrolyzing) (EC 6.3.5.5). Genes: carA (DF3PA_190063, A0A564WC58)
  hydrogencarbonate + L-glutamine + 2 ATP + H2O = carbamoyl phosphate + L-glutamate + 2 ADP + phosphate + 2 H(+) [RHEA:18633]
  L-glutamine + H2O = L-glutamate + NH4(+) [RHEA:15889]
Step 1 of 1: carbamoyl-phosphate synthase (glutamine-hydrolyzing) (EC 6.3.5.5); carbamoyl-phosphate synthase (ammonia) (EC 6.3.4.16). Genes: carB (DF3PA_190064, A0A564WDP6)
  hydrogencarbonate + L-glutamine + 2 ATP + H2O = carbamoyl phosphate + L-glutamate + 2 ADP + phosphate + 2 H(+) [RHEA:18633]
  hydrogencarbonate + NH4(+) + 2 ATP = carbamoyl phosphate + 2 ADP + phosphate + 2 H(+) [RHEA:18029]

Sub-pathway: L-arginine from L-ornithine and carbamoyl phosphate
Step 2 of 3: argininosuccinate synthase (EC 6.3.4.5). Genes: argG (DF3PA_110014, A0A564WA05)
  L-citrulline + L-aspartate + ATP = 2-(N(omega)-L-arginino)succinate + AMP + diphosphate + H(+) [RHEA:10932]
Step 3 of 3: argininosuccinate lyase (EC 4.3.2.1). Genes: argH (DF3PA_60064, A0A564WGH4)
  2-(N(omega)-L-arginino)succinate = fumarate + L-arginine [RHEA:24020]
